Organism: Beta vulgaris subsp. vulgaris
Source: MapMan bin assignment (MapMan store resource 534)

Genes assigned to this bin (1):
- bv8_198780_ouzp

MapMan bin: Coenzyme metabolism > FMN/FAD biosynthesis > ribitol kinase
Identifier: 7.10.1
Parent bin: Coenzyme metabolism > FMN/FAD biosynthesis
